MapMan bin: RNA processing > organelle machinery > RNA modification > C-to-U RNA editing > PPR-type RNA editing factor activities
Species: Sequoiadendron giganteum
Database: MapMan bin assignment (PLAZA 5.0)
Identifier: 16.11.3.3.4
Parent bin: RNA processing > organelle machinery > RNA modification > C-to-U RNA editing
Child terms with annotated genes: RNA processing > organelle machinery > RNA modification > C-to-U RNA editing > PPR-type RNA editing factor activities > RNA editing factor (MEF14) (2); RNA processing > organelle machinery > RNA modification > C-to-U RNA editing > PPR-type RNA editing factor activities > RNA editing factor (POCO) (3); RNA processing > organelle machinery > RNA modification > C-to-U RNA editing > PPR-type RNA editing factor activities > RNA editing factor (OTP87) (1); RNA processing > organelle machinery > RNA modification > C-to-U RNA editing > PPR-type RNA editing factor activities > RNA editing factor (DEK36) (1); RNA processing > organelle machinery > RNA modification > C-to-U RNA editing > PPR-type RNA editing factor activities > RNA editing factor (PPME) (1); RNA processing > organelle machinery > RNA modification > C-to-U RNA editing > PPR-type RNA editing factor activities > RNA editing factor (MEF8-group) (1); RNA processing > organelle machinery > RNA modification > C-to-U RNA editing > PPR-type RNA editing factor activities > RNA editing factor (COD1) (1)

RNA processing > organelle machinery > RNA modification > C-to-U RNA editing > PPR-type RNA editing factor activities > RNA editing factor (MEF14) (2):
SEGI_20575, SEGI_01379

RNA processing > organelle machinery > RNA modification > C-to-U RNA editing > PPR-type RNA editing factor activities > RNA editing factor (POCO) (3):
SEGI_17782, SEGI_04273, SEGI_09142

RNA processing > organelle machinery > RNA modification > C-to-U RNA editing > PPR-type RNA editing factor activities > RNA editing factor (OTP87) (1):
SEGI_41408

RNA processing > organelle machinery > RNA modification > C-to-U RNA editing > PPR-type RNA editing factor activities > RNA editing factor (DEK36) (1):
SEGI_16813

RNA processing > organelle machinery > RNA modification > C-to-U RNA editing > PPR-type RNA editing factor activities > RNA editing factor (PPME) (1):
SEGI_24072

RNA processing > organelle machinery > RNA modification > C-to-U RNA editing > PPR-type RNA editing factor activities > RNA editing factor (MEF8-group) (1):
SEGI_05147

RNA processing > organelle machinery > RNA modification > C-to-U RNA editing > PPR-type RNA editing factor activities > RNA editing factor (COD1) (1):
SEGI_16410
